MapMan bin: Redox homeostasis > thiol-based redox regulation > methionine sulfoxide reductase activities > methionine S-enantiomer sulfoxide reductase (MsrA)
Species: Zea mays
Database: MapMan bin assignment (MapMan store resource 537)
Identifier: 10.4.4.1
Parent bin: Redox homeostasis > thiol-based redox regulation > methionine sulfoxide reductase activities

Genes assigned to this bin (3):
- LOC100283982 (peptide methionine sulfoxide reductase)
- LOC100285733 (uncharacterized LOC100285733)
- LOC100193945 (peptide methionine sulfoxide reductase)
